Iron-sulfur cluster biosynthesis in Diaporthe helianthi

Class: Cofactor biosynthesis. Proteins placed by automatic annotation (unreviewed entries).

Other members. Genes: DHEL01_v202155 (A0A2P5IAC8)
